UMP biosynthesis via de novo pathway in Microbacterium hominis

Class: Pyrimidine metabolism. Proteins placed by automatic annotation (unreviewed entries).

Sub-pathway: (S)-dihydroorotate from bicarbonate
Step 1 of 3: carbamoyl-phosphate synthase (glutamine-hydrolyzing) (EC 6.3.5.5); glutaminase (EC 3.5.1.2). Genes: carA (HQM25_09090, A0A7D4Q817)
  hydrogencarbonate + L-glutamine + 2 ATP + H2O = carbamoyl phosphate + L-glutamate + 2 ADP + phosphate + 2 H(+) [RHEA:18633]
  L-glutamine + H2O = L-glutamate + NH4(+) [RHEA:15889]
Step 1 of 3: carbamoyl-phosphate synthase (glutamine-hydrolyzing) (EC 6.3.5.5); carbamoyl-phosphate synthase (ammonia) (EC 6.3.4.16). Genes: carB (RM52_10025, A0A0B4CLJ6), carB (HQM25_09095, A0A7D4TFM5)
  hydrogencarbonate + L-glutamine + 2 ATP + H2O = carbamoyl phosphate + L-glutamate + 2 ADP + phosphate + 2 H(+) [RHEA:18633]
  hydrogencarbonate + NH4(+) + 2 ATP = carbamoyl phosphate + 2 ADP + phosphate + 2 H(+) [RHEA:18029]
Step 2 of 3: aspartate carbamoyltransferase (EC 2.1.3.2). Genes: pyrB (RM52_10005, A0A0B4CZ87), pyrB (HQM25_09075, A0A7D4QIN6)
  carbamoyl phosphate + L-aspartate = N-carbamoyl-L-aspartate + phosphate + H(+) [RHEA:20013]
Step 3 of 3: dihydroorotase (EC 3.5.2.3). Genes: pyrC (RM52_10010, A0A0B4DTF7), pyrC (HQM25_09080, A0A7D4QCR4)
  (S)-dihydroorotate + H2O = N-carbamoyl-L-aspartate + H(+) [RHEA:24296]

Sub-pathway: orotate from (S)-dihydroorotate (quinone route)
Step 1 of 1: dihydroorotate dehydrogenase (quinone) (EC 1.3.5.2). Genes: pyrD (RM52_10845, A0A0B4CLX1), pyrD (HQM25_09930, A0A7D4Q179)
  (S)-dihydroorotate + a quinone = orotate + a quinol [RHEA:30187]

Sub-pathway: UMP from orotate
Step 1 of 2: orotate phosphoribosyltransferase (EC 2.4.2.10). Genes: pyrE (RM52_11200, A0A0B4CKM3), pyrE (HQM25_16570, A0A7D4PVS0)
  orotidine 5'-phosphate + diphosphate = orotate + 5-phospho-alpha-D-ribose 1-diphosphate [RHEA:10380]
Step 2 of 2: orotidine-5'-phosphate decarboxylase (EC 4.1.1.23). Genes: RM52_10030 (A0A0B4DSX6), pyrF (HQM25_09100, A0A7D4TGP6)
  orotidine 5'-phosphate + H(+) = UMP + CO2 [RHEA:11596]
